DTDP-L-rhamnose biosynthesis in beta proteobacterium KB13

Class: Carbohydrate biosynthesis. Proteins placed by automatic annotation (unreviewed entries).

Member: dTDP-4-dehydrorhamnose 3,5-epimerase (EC 5.1.3.13). Genes: rfbC (KB13_913, B6BTJ9)
  dTDP-4-dehydro-6-deoxy-alpha-D-glucose = dTDP-4-dehydro-beta-L-rhamnose [RHEA:16969]
Member: dTDP-4-dehydrorhamnose reductase (EC 1.1.1.133). Genes: rfbD (KB13_560, B6BTJ7)
  dTDP-beta-L-rhamnose + NADP(+) = dTDP-4-dehydro-beta-L-rhamnose + NADPH + H(+) [RHEA:21796]
